RNA biosynthesis > transcriptional regulation > NIN-like  transcription factor superfamily > transcription factor (RKD)
Brassica oleracea, MapMan bin assignment (PLAZA 5.0)

Identifier: 15.5.6.1
Parent bin: RNA biosynthesis > transcriptional regulation > NIN-like  transcription factor superfamily

Genes assigned to this bin (9):
- BolC9t57150H
- BolC1t00324H
- BolC2t08021H
- BolC8t49517H
- BolC7t42997H
- BolC6t39896H
- BolC9t58932H
- BolC9t54021H
- BolC2t09223H
